Organism: Ictidomys tridecemlineatus. Proteins placed by automatic annotation (unreviewed entries).

Sub-pathway: CTP from UDP
Step 2 of 2: CTP synthase (glutamine hydrolyzing) (EC 6.3.4.2). Genes: CTPS2 (I3LZ83), Ctps1 (I3MMI4)
  UTP + L-glutamine + ATP + H2O = CTP + L-glutamate + ADP + phosphate + 2 H(+) [RHEA:26426]

Pathway: CTP biosynthesis via de novo pathway (pyrimidine metabolism) in Ictidomys tridecemlineatus.
